A KEGG organism pathway
Organism: Thiolapillus brandeum (Prokaryotes > Bacteria > other Gammaproteobacteria > Thiolapillus)
Genes are placed on KEGG's reference pathway by orthology. The organism may not use every step.

[Genes]
TBH_R03: 16S ribosomal RNA [K01977]
TBH_R02: 23S ribosomal RNA [K01980]
TBH_R01: 5S ribosomal RNA [K01985]
TBH_C2116: small subunit ribosomal protein S1 [K02945]
TBH_C1151: small subunit ribosomal protein S2 [K02967]
rpsC (TBH_C0306): small subunit ribosomal protein S3 [K02982]
rpsD (TBH_C0324): small subunit ribosomal protein S4 [K02986]
rpsE (TBH_C0317): small subunit ribosomal protein S5 [K02988]
TBH_C1811: small subunit ribosomal protein S6 [K02990]
rpsG (TBH_C0296): small subunit ribosomal protein S7 [K02992]
rpsH (TBH_C0314): small subunit ribosomal protein S8 [K02994]
rpsI (TBH_C0149): small subunit ribosomal protein S9 [K02996]
rpsJ (TBH_C0299): small subunit ribosomal protein S10 [K02946]
rpsK (TBH_C0323): small subunit ribosomal protein S11 [K02948]
rpsL (TBH_C0295): small subunit ribosomal protein S12 [K02950]
rpsM (TBH_C0322): small subunit ribosomal protein S13 [K02952]
rpsN (TBH_C0313): small subunit ribosomal protein S14 [K02954]
TBH_C1536: small subunit ribosomal protein S15 [K02956]
TBH_C1857: small subunit ribosomal protein S16 [K02959]
rpsQ (TBH_C0309): small subunit ribosomal protein S17 [K02961]
TBH_C1810: small subunit ribosomal protein S18 [K02963]
rpsS (TBH_C0304): small subunit ribosomal protein S19 [K02965]
TBH_C1026: small subunit ribosomal protein S20 [K02968]
TBH_C2062: small subunit ribosomal protein S21 [K02970]
rplA (TBH_C0290): large subunit ribosomal protein L1 [K02863]
rplB (TBH_C0303): large subunit ribosomal protein L2 [K02886]
rplC (TBH_C0300): large subunit ribosomal protein L3 [K02906]
rplD (TBH_C0301): large subunit ribosomal protein L4 [K02926]
rplE (TBH_C0312): large subunit ribosomal protein L5 [K02931]
rplF (TBH_C0315): large subunit ribosomal protein L6 [K02933]
TBH_C1808: large subunit ribosomal protein L9 [K02939]
rplJ (TBH_C0291): large subunit ribosomal protein L10 [K02864]
rplK (TBH_C0289): large subunit ribosomal protein L11 [K02867]
rplL (TBH_C0292): large subunit ribosomal protein L7/L12 [K02935]
rplM (TBH_C0150): large subunit ribosomal protein L13 [K02871]
rplN (TBH_C0310): large subunit ribosomal protein L14 [K02874]
rplO (TBH_C0319): large subunit ribosomal protein L15 [K02876]
rplP (TBH_C0307): large subunit ribosomal protein L16 [K02878]
rplQ (TBH_C0326): large subunit ribosomal protein L17 [K02879]
rplR (TBH_C0316): large subunit ribosomal protein L18 [K02881]
TBH_C1854: large subunit ribosomal protein L19 [K02884]
TBH_C1314: large subunit ribosomal protein L20 [K02887]
TBH_C0976: large subunit ribosomal protein L21 [K02888]
rplV (TBH_C0305): large subunit ribosomal protein L22 [K02890]
rplW (TBH_C0302): large subunit ribosomal protein L23 [K02892]
rplX (TBH_C0311): large subunit ribosomal protein L24 [K02895]
rplY (TBH_C0282): large subunit ribosomal protein L25 [K02897]
TBH_C0977: large subunit ribosomal protein L27 [K02899]
TBH_C1015: large subunit ribosomal protein L28 [K02902]
rpmC (TBH_C0308): large subunit ribosomal protein L29 [K02904]
rpmD (TBH_C0318): large subunit ribosomal protein L30 [K02907]
rpmE (TBH_C0157): large subunit ribosomal protein L31 [K02909]
TBH_C1429: large subunit ribosomal protein L32 [K02911]
TBH_C1014: large subunit ribosomal protein L33 [K02913]
TBH_C2862: large subunit ribosomal protein L34 [K02914]
TBH_C1313: large subunit ribosomal protein L35 [K02916]
rpmJ (TBH_C0321): large subunit ribosomal protein L36 [K02919]

Name of this pathway: Ribosome - Thiolapillus brandeum
KEGG pathway tbn03010
Class: Genetic Information Processing > Translation
